L-alanine degradation via dehydrogenase pathway in Helcococcus kunzii ATCC 51366

Class: Amino-acid degradation. Proteins placed by automatic annotation (unreviewed entries).

Sub-pathway: NH(3) and pyruvate from L-alanine
Step 1 of 1: alanine dehydrogenase (EC 1.4.1.1). Genes: HMPREF9709_01419 (H3NQ08)
  L-alanine + NAD(+) + H2O = pyruvate + NH4(+) + NADH + H(+) [RHEA:18405]
